Phenylalanine metabolism - Sporomusa aerivorans
KEGG pathway saei00360
Organism: Sporomusa aerivorans (Prokaryotes > Bacteria > other Bacillota > Sporomusa)
Projected from a reference pathway through KEGG orthologs, so not all of it need apply to this organism.
Only part of this genome's gene assignments is listed here.
Class: Metabolism > Amino acid metabolism

Reactions:
- L-Phenylalanine => 2-Phenylacetamide. L-Phenylalanine + Oxygen <=> 2-Phenylacetamide + CO2 (R00698, EC 1.11.1.21). Catalysed by catalase-peroxidase: katG (SATMO3_26650).
